Acetoin degradation in Corynebacterium camporealensis

Class: Ketone degradation. Proteins placed by automatic annotation (unreviewed entries).

Other members. Genes: UL81_04045 (A0A0F6TAP6)
